Pentose phosphate pathway in Verticillium dahliae VdLs.17

Class: Carbohydrate degradation. Proteins placed by automatic annotation (unreviewed entries).

Sub-pathway: D-ribose 5-phosphate from D-ribulose 5-phosphate (non-oxidative stage)
Step 1 of 1: ribose-5-phosphate isomerase (EC 5.3.1.6). Genes: VDAG_08063 (G2XD31)
  aldehydo-D-ribose 5-phosphate = D-ribulose 5-phosphate [RHEA:14657]

Sub-pathway: D-glyceraldehyde 3-phosphate and beta-D-fructose 6-phosphate from D-ribose 5-phosphate and D-xylulose 5-phosphate (non-oxidative stage)
Step 2 of 3: transaldolase (EC 2.2.1.2). Genes: VDAG_02628 (G2WYE6), VDAG_09865 (G2XI83)
  D-sedoheptulose 7-phosphate + D-glyceraldehyde 3-phosphate = D-erythrose 4-phosphate + beta-D-fructose 6-phosphate [RHEA:17053]

Sub-pathway: D-ribulose 5-phosphate from D-glucose 6-phosphate (oxidative stage)
Step 1 of 3: glucose-6-phosphate dehydrogenase (NADP(+)) (EC 1.1.1.49); glucose-6-phosphate dehydrogenase [NAD(P)(+)] (EC 1.1.1.363). Genes: VDAG_04488 (G2X2G4)
  D-glucose 6-phosphate + NADP(+) = 6-phospho-D-glucono-1,5-lactone + NADPH + H(+) [RHEA:15841]
Step 2 of 3: 6-phosphogluconolactonase (EC 3.1.1.31). Genes: VDAG_06513 (G2X7Q5)
  6-phospho-D-glucono-1,5-lactone + H2O = 6-phospho-D-gluconate + H(+) [RHEA:12556]
Step 3 of 3: phosphogluconate dehydrogenase (NADP(+)-dependent, decarboxylating) (EC 1.1.1.44). Genes: VDAG_04413 (G2X289)
  6-phospho-D-gluconate + NADP(+) = D-ribulose 5-phosphate + CO2 + NADPH [RHEA:10116]

Sub-pathway: D-xylulose 5-phosphate from D-ribulose 5-phosphate (non-oxidative stage)
Step 1 of 1: ribulose-phosphate 3-epimerase (EC 5.1.3.1). Genes: VDAG_08773 (G2XF41)
  D-ribulose 5-phosphate = D-xylulose 5-phosphate [RHEA:13677]

Not placed at a step:
Other members. Genes: VDAG_01025 (G2WTA2)
